One subsystem of AGORA2 Edwardsiella tarda EIB202, a genome-scale metabolic model of Edwardsiella tarda EIB202, version 2.01: 106 reactions and 10 genes.

1. Fatty-Acid- Coenzyme A Ligase (Tetradecanoate), EC 6.2.1.3
   ATP + CoA + tetradecanoate (n-C14:0) -> AMP + Diphosphate + Tetradecanoyl-CoA (n-C14:0CoA)  (cytosol)
   Genes: ETAE_RS06880 or ETAE_RS03015 or fadD

2. C160 Fatty Acid Activation, EC 6.2.1.3
   ATP + CoA + Hexadecanoate (n-C16:0) -> AMP + Palmitoyl-CoA (n-C16:0CoA) + Diphosphate  (cytosol)
   Genes: ETAE_RS03015 or ETAE_RS06880 or fadD

3. Fatty-Acid- Coenzyme A Ligase (Hexadecenoate)
   ATP + CoA + Hexadecenoate (n-C16:1) <-> AMP + Hexadecenoyl-CoA (n-C16:1CoA) + Diphosphate  (cytosol)
   Genes: fadD or ETAE_RS03015 or ETAE_RS06880
   MetaNetX MNXR99156

4. C180 Fatty Acid Activation, EC 6.2.1.3
   ATP + CoA + octadecanoate (n-C18:0) -> AMP + Diphosphate + Stearoyl-CoA (n-C18:0CoA)  (cytosol)
   Genes: fadD or ETAE_RS06880 or ETAE_RS03015

5. C181 Fatty Acid Activation, EC 6.2.1.3
   ATP + CoA + octadecenoate (n-C18:1) -> AMP + Octadecenoyl-CoA (n-C18:1CoA) + Diphosphate  (cytosol)
   Genes: ETAE_RS06880 or ETAE_RS03015 or fadD

6. fatty-acid--CoA ligase (ANTEISO15), EC 6.2.1.3
   ATP + CoA + Fatty acid (Anteiso-C15:0) <-> fa4coa,Anteiso-C15:0 CoA Anteisopentadecanoyl-CoA + AMP + Diphosphate  (cytosol)
   Genes: fadD or ETAE_RS03015 or ETAE_RS06880
   MetaNetX MNXR27602

7. fatty-acid--CoA ligase (ANTEISO17), EC 6.2.1.3
   ATP + CoA + Fatty acid (Anteiso-C17:0) <-> fa12coa,Anteiso-C17:0 CoA Anteisoheptadecanoyl-CoA + AMP + Diphosphate  (cytosol)
   Genes: fadD or ETAE_RS06880 or ETAE_RS03015
   MetaNetX MNXR27605

8. fatty-acid--CoA ligase (ISO14), EC 6.2.1.3
   ATP + CoA + Fatty acid (Iso-C14:0) <-> AMP + fa1coa,Iso-C14:0 CoA Isotetradecanoyl-CoA + Diphosphate  (cytosol)
   Genes: fadD or ETAE_RS06880 or ETAE_RS03015
   MetaNetX MNXR27601

9. fatty-acid--CoA ligase (ISO15), EC 6.2.1.3
   ATP + CoA + Fatty acid (Iso-C15:0) <-> AMP + fa3coa,Iso-C15:0 CoA Isopentadecanoyl-CoA + Diphosphate  (cytosol)
   Genes: fadD or ETAE_RS03015 or ETAE_RS06880
   MetaNetX MNXR27603

10. fatty-acid--CoA ligase (ISO16), EC 6.2.1.3
   ATP + CoA + Fatty acid (iso-C16:0) <-> AMP + fa6coa,Iso-C16:0 CoA Isohexadecanoyl-CoA + Diphosphate  (cytosol)
   Genes: ETAE_RS03015 or ETAE_RS06880 or fadD
   MetaNetX MNXR27604

11. fatty-acid--CoA ligase (ISO17), EC 6.2.1.3
   ATP + CoA + Fatty acid (Iso-C17:0) <-> AMP + fa11coa, Iso-C17:0 CoA Isoheptadecanoyl-CoA + Diphosphate  (cytosol)
   Genes: ETAE_RS06880 or ETAE_RS03015 or fadD
   MetaNetX MNXR27606

12. 3-hydroxyacyl-CoA dehydrogenase (acetoacetyl-CoA), EC 1.1.1.35
   Acetoacetyl-CoA + H+ + NADH <-> (S)-3-hydroxybutanoyl-CoA(4-) + NAD+  (cytosol)
   MetaNetX MNXR2899

13. 3-hydroxyacyl-CoA dehydratase (3-hydroxybutanoyl-CoA), EC 4.2.1.17
   (S)-3-hydroxybutanoyl-CoA(4-) <-> crotonoyl-CoA(4-) + H2O  (cytosol)
   MetaNetX MNXR1863

14. 3-hydroxyacyl-[acyl-carrier-protein] dehydratase (n-C10:0), EC 4.2.1.59
   (R)-3-Hydroxydecanoyl-[acyl-carrier protein] -> H2O + trans-Dec-2-enoyl-[acyl-carrier protein]  (cytosol)
   MetaNetX MNXR68167

15. enoyl-[acyl-carrier-protein] reductase (NADH) (n-C10:0), EC 1.3.1.9
   H+ + NADH + trans-Dec-2-enoyl-[acyl-carrier protein] -> Decanoyl-ACP (n-C10:0ACP) + NAD+  (cytosol)
   MetaNetX MNXR68768

16. 3-oxoacyl-[acyl-carrier-protein] synthase (n-C12:0), EC 2.3.1.41
   Decanoyl-ACP (n-C10:0ACP) + H+ + Malonyl-[acyl-carrier protein] -> 3-Oxododecanoyl-[acyl-carrier protein] + acyl carrier protein + CO2  (cytosol)
   Genes: (ETAE_RS09755 and ETAE_RS09775) or ETAE_RS11205 or L1P05_RS12410
   MetaNetX MNXR81381

17. 3-oxoacyl-[acyl-carrier-protein] reductase (n-C12:0), EC 1.1.1.100
   3-Oxododecanoyl-[acyl-carrier protein] + H+ + NADPH <-> (R)-3-Hydroxydodecanoyl-[acyl-carrier protein] + NADP+  (cytosol)
   Genes: ETAE_RS04580 or ETAE_RS04585 or ETAE_RS09765
   MetaNetX MNXR68184

18. 3-hydroxyacyl-[acyl-carrier-protein] dehydratase (n-C12:0), EC 4.2.1.59
   (R)-3-Hydroxydodecanoyl-[acyl-carrier protein] -> H2O + trans-Dodec-2-enoyl-[acyl-carrier protein]  (cytosol)
   MetaNetX MNXR68168

19. enoyl-[acyl-carrier-protein] reductase (NADH) (n-C12:0), EC 1.3.1.9
   H+ + NADH + trans-Dodec-2-enoyl-[acyl-carrier protein] -> Dodecanoyl-ACP (n-C12:0ACP) + NAD+  (cytosol)
   MetaNetX MNXR68770

20. 3-oxoacyl-[acyl-carrier-protein] synthase (n-C14:0), EC 2.3.1.41
   Dodecanoyl-ACP (n-C12:0ACP) + H+ + Malonyl-[acyl-carrier protein] -> 3-Oxotetradecanoyl-[acyl-carrier protein] + acyl carrier protein + CO2  (cytosol)
   Genes: (ETAE_RS09755 and ETAE_RS09775) or ETAE_RS11205 or L1P05_RS12410
   MetaNetX MNXR81382

21. 3-oxoacyl-[acyl-carrier-protein] reductase (n-C14:0), EC 1.1.1.100
   3-Oxotetradecanoyl-[acyl-carrier protein] + H+ + NADPH <-> (R)-3-Hydroxytetradecanoyl-[acyl-carrier protein] + NADP+  (cytosol)
   Genes: ETAE_RS04580 or ETAE_RS09765 or ETAE_RS04585
   MetaNetX MNXR68185

22. 3-hydroxyacyl-[acyl-carrier-protein] dehydratase (n-C14:0), EC 4.2.1.59
   (R)-3-Hydroxytetradecanoyl-[acyl-carrier protein] -> H2O + trans-Tetradec-2-enoyl-[acyl-carrier protein]  (cytosol)
   MetaNetX MNXR68170

23. enoyl-[acyl-carrier-protein] reductase (NADH) (n-C14:0), EC 1.3.1.9
   H+ + NADH + trans-Tetradec-2-enoyl-[acyl-carrier protein] -> Myristoyl-ACP (n-C14:0ACP) + NAD+  (cytosol)
   MetaNetX MNXR68773

24. 3-oxoacyl-[acyl-carrier-protein] synthase (n-C16:0), EC 2.3.1.41
   H+ + Malonyl-[acyl-carrier protein] + Myristoyl-ACP (n-C14:0ACP) -> 3-Oxohexadecanoyl-[acyl-carrier protein] + acyl carrier protein + CO2  (cytosol)
   Genes: (ETAE_RS09775 and ETAE_RS09755) or ETAE_RS11205 or L1P05_RS12410
   MetaNetX MNXR81383

25. 3-oxoacyl-[acyl-carrier-protein] reductase (n-C16:0), EC 1.1.1.100
   3-Oxohexadecanoyl-[acyl-carrier protein] + H+ + NADPH <-> R-3-hydroxypalmitoyl-[acyl-carrier protein] + NADP+  (cytosol)
   Genes: ETAE_RS09765 or ETAE_RS04585 or ETAE_RS04580
   MetaNetX MNXR68186

26. 3-hydroxyacyl-[acyl-carrier-protein] dehydratase (n-C16:0), EC 4.2.1.59
   R-3-hydroxypalmitoyl-[acyl-carrier protein] -> H2O + trans-Hexadec-2-enoyl-[acyl-carrier protein]  (cytosol)
   MetaNetX MNXR68172

27. enoyl-[acyl-carrier-protein] reductase (NADH) (n-C16:0), EC 1.3.1.9
   H+ + NADH + trans-Hexadec-2-enoyl-[acyl-carrier protein] -> NAD+ + Palmitoyl-ACP (n-C16:0ACP)  (cytosol)
   MetaNetX MNXR74372

28. 3-oxoacyl-[acyl-carrier-protein] synthase (n-C18:0), EC 2.3.1.41
   H+ + Malonyl-[acyl-carrier protein] + Palmitoyl-ACP (n-C16:0ACP) -> 3-Oxooctadecanoyl-[acyl-carrier protein] + acyl carrier protein + CO2  (cytosol)
   Genes: ETAE_RS09755 and ETAE_RS09775
   MetaNetX MNXR79893

29. 3-oxoacyl-[acyl-carrier-protein] reductase (n-C18:0), EC 1.1.1.100
   3-Oxooctadecanoyl-[acyl-carrier protein] + H+ + NADPH <-> (R)-3-Hydroxyoctadecanoyl-[acyl-carrier protein] + NADP+  (cytosol)
   Genes: ETAE_RS09765 or ETAE_RS04585 or ETAE_RS04580
   MetaNetX MNXR27735

30. 3-hydroxyacyl-[acyl-carrier-protein] dehydratase (n-C18:0), EC 4.2.1.59
   (R)-3-Hydroxyoctadecanoyl-[acyl-carrier protein] -> H2O + trans-octadec-2-enoyl-[acyl-carrier protein]  (cytosol)
   MetaNetX MNXR27736

31. enoyl-[acyl-carrier-protein] reductase (NADH) (n-C18:0), EC 1.3.1.9
   H+ + NADH + trans-octadec-2-enoyl-[acyl-carrier protein] -> NAD+ + Octadecanoyl-ACP (n-C18:0ACP)  (cytosol)
   MetaNetX MNXR27738

32. Fatty-acyl-ACP synthase (n-C14:0ACP), reversed
   acyl carrier protein + CO2 + H2O + Myristoyl-ACP (n-C14:0ACP) + 2 NADP+ -> Dodecanoyl-ACP (n-C12:0ACP) + 3 H+ + Malonyl-[acyl-carrier protein] + 2 NADPH  (cytosol)
   MetaNetX MNXR55397

33. 3-oxoacyl-[acyl-carrier-protein] synthase (n-C10:0), EC 2.3.1.41
   H+ + Malonyl-[acyl-carrier protein] + Octanoyl-ACP (n-C8:0ACP) -> 3-Oxodecanoyl-[acyl-carrier protein] + acyl carrier protein + CO2  (cytosol)
   Genes: (ETAE_RS09775 and ETAE_RS09755) or ETAE_RS11205 or L1P05_RS12410
   MetaNetX MNXR81380

34. 3-oxoacyl-[acyl-carrier-protein] reductase (n-C10:0), EC 1.1.1.100
   3-Oxodecanoyl-[acyl-carrier protein] + H+ + NADPH <-> (R)-3-Hydroxydecanoyl-[acyl-carrier protein] + NADP+  (cytosol)
   Genes: ETAE_RS04580 or ETAE_RS04585 or ETAE_RS09765
   MetaNetX MNXR68183

35. 10-methyl-undecanoyl-ACPmalonyl-[acyl-carrier-protein] C-acyltransferase (decarboxylating), EC 2.3.1.41
   10-methyl-undecanoyl-ACP + H+ + Malonyl-[acyl-carrier protein] -> 12-methyl-3-oxo-tridecanoyl-ACP + acyl carrier protein + CO2  (cytosol)
   Genes: ETAE_RS09775 and ETAE_RS09755
   MetaNetX MNXR47572

36. 12-methyl-3-oxo-tridecanoyl-ACPNADP+ oxidoreductase, EC 1.1.1.100
   12-methyl-3-oxo-tridecanoyl-ACP + H+ + NADPH <-> 12-methyl-3-hydroxy-tridecanoyl-ACP + NADP+  (cytosol)
   Genes: ETAE_RS04580 or ETAE_RS04585 or ETAE_RS09765
   MetaNetX MNXR27700

37. 10-methyl-dodecanoyl-ACPmalonyl-[acyl-carrier-protein] C-acyltransferase (decarboxylating), EC 2.3.1.41
   10-methyl-dodecanoyl-ACP + H+ + Malonyl-[acyl-carrier protein] -> 12-methyl-3-oxo-tetra-decanoyl-ACP + acyl carrier protein + CO2  (cytosol)
   Genes: ETAE_RS09755 and ETAE_RS09775
   MetaNetX MNXR47558

38. 12-methyl-3-oxo-tetra-decanoyl-ACPNADP+ oxidoreductase, EC 1.1.1.100
   12-methyl-3-oxo-tetra-decanoyl-ACP + H+ + NADPH <-> 12-methyl-3-hydroxy-tetra-decanoyl-ACP + NADP+  (cytosol)
   Genes: ETAE_RS04580 or ETAE_RS04585 or ETAE_RS09765
   MetaNetX MNXR27650

39. 12-methyl-3-hydroxy-tetra-decanoyl-ACP hydro-lyase, EC 4.2.1.59
   12-methyl-3-hydroxy-tetra-decanoyl-ACP -> 12-methyl-trans-tetra-dec-2-enoyl-ACP + H2O  (cytosol)
   MetaNetX MNXR27651

40. 12mtmrs2eACP[c][e]:nad[c]P+ oxidoreductase (A-specific), EC 1.3.1.10
   12-methyl-trans-tetra-dec-2-enoyl-ACP + H+ + NADPH -> 12-methyl-tetra-decanoyl-ACP + NADP+  (cytosol)
   MetaNetX MNXR27652

41. 12-methyl-tetra-decanoyl-ACPmalonyl-[acyl-carrier-protein] C-acyltransferase (decarboxylating), EC 2.3.1.41
   12-methyl-tetra-decanoyl-ACP + H+ + Malonyl-[acyl-carrier protein] -> 14-methyl-3-oxo-hexa-decanoyl-ACP + acyl carrier protein + CO2  (cytosol)
   Genes: ETAE_RS09775 and ETAE_RS09755
   MetaNetX MNXR47559

42. 14-methyl-3-oxo-hexa-decanoyl-ACPNADP+ oxidoreductase, EC 1.1.1.100
   14-methyl-3-oxo-hexa-decanoyl-ACP + H+ + NADPH <-> 14-methyl-3-hydroxy-hexa-decanoyl-ACP + NADP+  (cytosol)
   Genes: ETAE_RS04580 or ETAE_RS09765 or ETAE_RS04585
   MetaNetX MNXR27654

43. 14-methyl-3-hydroxy-hexa-decanoyl-ACP hydro-lyase, EC 4.2.1.59
   14-methyl-3-hydroxy-hexa-decanoyl-ACP -> 14-methyl-trans-hexa-dec-2-enoyl-ACP + H2O  (cytosol)
   MetaNetX MNXR27655

44. 14mtpalm2eACP[c][e]:nad[c]P+ oxidoreductase (A-specific), EC 1.3.1.10
   14-methyl-trans-hexa-dec-2-enoyl-ACP + H+ + NADPH -> 14-methyl-hexa-decanoyl-ACP + NADP+  (cytosol)
   MetaNetX MNXR27656

45. 11-methyl-dodecanoyl-ACPmalonyl-[acyl-carrier-protein] C-acyltransferase (decarboxylating), EC 2.3.1.41
   11-methyl-dodecanoyl-ACP + H+ + Malonyl-[acyl-carrier protein] -> 13-methyl-3-oxo-tetra-decanoyl-ACP + acyl carrier protein + CO2  (cytosol)
   Genes: ETAE_RS09775 and ETAE_RS09755
   MetaNetX MNXR47565

46. 13-methyl-3-oxo-tetra-decanoyl-ACPNADP+ oxidoreductase, EC 1.1.1.100
   13-methyl-3-oxo-tetra-decanoyl-ACP + H+ + NADPH <-> 13-methyl-3-hydroxy-tetra-decanoyl-ACP + NADP+  (cytosol)
   Genes: ETAE_RS04580 or ETAE_RS04585 or ETAE_RS09765
   MetaNetX MNXR27675

47. 13-methyl-3-hydroxy-tetra-decanoyl-ACP hydro-lyase, EC 4.2.1.59
   13-methyl-3-hydroxy-tetra-decanoyl-ACP -> 13-methyl-trans-tetra-dec-2-enoyl-ACP + H2O  (cytosol)
   MetaNetX MNXR27676

48. 13mtmrs2eACP[c][e]:nad[c]P+ oxidoreductase (A-specific), EC 1.3.1.10
   13-methyl-trans-tetra-dec-2-enoyl-ACP + H+ + NADPH -> 13-methyl-tetra-decanoyl-ACP + NADP+  (cytosol)
   MetaNetX MNXR27677

49. 13-methyl-tetra-decanoyl-ACPmalonyl-[acyl-carrier-protein] C-acyltransferase (decarboxylating), EC 2.3.1.41
   13-methyl-tetra-decanoyl-ACP + H+ + Malonyl-[acyl-carrier protein] -> 15-methyl-3-oxo-hexa-decanoyl-ACP + acyl carrier protein + CO2  (cytosol)
   Genes: ETAE_RS09755 and ETAE_RS09775
   MetaNetX MNXR47566

50. 15-methyl-3-oxo-hexa-decanoyl-ACPNADP+ oxidoreductase, EC 1.1.1.100
   15-methyl-3-oxo-hexa-decanoyl-ACP + H+ + NADPH <-> 15-methyl-3-hydroxy-hexa-decanoyl-ACP + NADP+  (cytosol)
   Genes: ETAE_RS04580 or ETAE_RS09765 or ETAE_RS04585
   MetaNetX MNXR27679

51. 15-methyl-3-hydroxy-hexa-decanoyl-ACP hydro-lyase, EC 4.2.1.59
   15-methyl-3-hydroxy-hexa-decanoyl-ACP -> 15-methyl-trans-hexa-dec-2-enoyl-ACP + H2O  (cytosol)
   MetaNetX MNXR27680

52. 15mtpalm2eACP[c][e]:nad[c]P+ oxidoreductase (A-specific), EC 1.3.1.10
   15-methyl-trans-hexa-dec-2-enoyl-ACP + H+ + NADPH -> 15-methyl-hexa-decanoyl-ACP + NADP+  (cytosol)
   MetaNetX MNXR27681

53. 12-methyl-tridecanoyl-ACPmalonyl-[acyl-carrier-protein] C-acyltransferase (decarboxylating), EC 2.3.1.41
   12-methyl-tridecanoyl-ACP + H+ + Malonyl-[acyl-carrier protein] -> 14-methyl-3-oxo-pentadecanoyl-ACP + acyl carrier protein + CO2  (cytosol)
   Genes: ETAE_RS09775 and ETAE_RS09755
   MetaNetX MNXR47573

54. 14-methyl-3-oxo-pentadecanoyl-ACPNADP+ oxidoreductase, EC 1.1.1.100
   14-methyl-3-oxo-pentadecanoyl-ACP + H+ + NADPH <-> 14-methyl-3-hydroxy-pentadecanoyl-ACP + NADP+  (cytosol)
   Genes: ETAE_RS04580 or ETAE_RS09765 or ETAE_RS04585
   MetaNetX MNXR27704

55. 2-methylpropionyl-ACPmalonyl-[acyl-carrier-protein] C-acyltransferase (decarboxylating), EC 2.3.1.41
   2-methylpropionyl-ACP,isobutyryl-ACP + H+ + Malonyl-[acyl-carrier protein] -> 4-methyl-3-oxo-pentanoyl-ACP + acyl carrier protein + CO2  (cytosol)
   Genes: ETAE_RS09755 and ETAE_RS09775
   MetaNetX MNXR47568

56. 4-methyl-3-oxo-pentanoyl-ACPNADP+ oxidoreductase, EC 1.1.1.100
   4-methyl-3-oxo-pentanoyl-ACP + H+ + NADPH <-> 4-methyl-3-hydroxy-pentanoyl-ACP + NADP+  (cytosol)
   Genes: ETAE_RS09765 or ETAE_RS04585 or ETAE_RS04580
   MetaNetX MNXR27684

57. 3-methylbutanoyl-ACPmalonyl-[acyl-carrier-protein] C-acyltransferase (decarboxylating), EC 2.3.1.41
   3-methylbutanoyl-ACP,isovaleryl-ACP + H+ + Malonyl-[acyl-carrier protein] -> 5-methyl-3-oxo-hexanoyl-ACP + acyl carrier protein + CO2  (cytosol)
   Genes: ETAE_RS09775 and ETAE_RS09755
   MetaNetX MNXR47561

58. 5-methyl-3-oxo-hexanoyl-ACPNADP+ oxidoreductase, EC 1.1.1.100
   5-methyl-3-oxo-hexanoyl-ACP + H+ + NADPH <-> 5-methyl-3-hydroxy-hexanoyl-ACP + NADP+  (cytosol)
   Genes: ETAE_RS04580 or ETAE_RS04585 or ETAE_RS09765
   MetaNetX MNXR27659

59. 5-methyl-3-hydroxy-hexanoyl-ACP hydro-lyase, EC 4.2.1.59
   5-methyl-3-hydroxy-hexanoyl-ACP -> 5-methyl-trans-hex-2-enoyl-ACP + H2O  (cytosol)
   MetaNetX MNXR27660

60. 5mthex2eACP[c][e]:nad[c]P+ oxidoreductase (A-specific), EC 1.3.1.10
   5-methyl-trans-hex-2-enoyl-ACP + H+ + NADPH -> 5-methyl-hexanoyl-ACP + NADP+  (cytosol)
   MetaNetX MNXR27661

61. 5-methyl-hexanoyl-ACPmalonyl-[acyl-carrier-protein] C-acyltransferase (decarboxylating), EC 2.3.1.41
   5-methyl-hexanoyl-ACP + H+ + Malonyl-[acyl-carrier protein] -> 7-methyl-3-oxo-octanoyl-ACP + acyl carrier protein + CO2  (cytosol)
   Genes: ETAE_RS09775 and ETAE_RS09755
   MetaNetX MNXR47562

62. 7-methyl-3-oxo-octanoyl-ACPNADP+ oxidoreductase, EC 1.1.1.100
   7-methyl-3-oxo-octanoyl-ACP + H+ + NADPH <-> 7-methyl-3-hydroxy-octanoyl-ACP + NADP+  (cytosol)
   Genes: ETAE_RS04580 or ETAE_RS09765 or ETAE_RS04585
   MetaNetX MNXR27663

63. 7-methyl-3-hydroxy-octanoyl-ACP hydro-lyase, EC 4.2.1.59
   7-methyl-3-hydroxy-octanoyl-ACP -> 7-methyl-trans-oct-2-enoyl-ACP + H2O  (cytosol)
   MetaNetX MNXR27664

64. 7mtoct2eACP[c][e]:nad[c]P+ oxidoreductase (A-specific), EC 1.3.1.10
   7-methyl-trans-oct-2-enoyl-ACP + H+ + NADPH -> 7-methyl-octanoyl-ACP + NADP+  (cytosol)
   MetaNetX MNXR27665

65. 7-methyl-octanoyl-ACPmalonyl-[acyl-carrier-protein] C-acyltransferase (decarboxylating), EC 2.3.1.41
   7-methyl-octanoyl-ACP + H+ + Malonyl-[acyl-carrier protein] -> 9-methyl-3-oxo-decanoyl-ACP + acyl carrier protein + CO2  (cytosol)
   Genes: ETAE_RS09755 and ETAE_RS09775
   MetaNetX MNXR47563

66. 9-methyl-3-oxo-decanoyl-ACPNADP+ oxidoreductase, EC 1.1.1.100
   9-methyl-3-oxo-decanoyl-ACP + H+ + NADPH <-> 9-methyl-3-hydroxy-decanoyl-ACP + NADP+  (cytosol)
   Genes: ETAE_RS04585 or ETAE_RS09765 or ETAE_RS04580
   MetaNetX MNXR27667

67. 9-methyl-3-hydroxy-decanoyl-ACP hydro-lyase, EC 4.2.1.59
   9-methyl-3-hydroxy-decanoyl-ACP -> 9-methyl-trans-dec-2-enoyl-ACP + H2O  (cytosol)
   MetaNetX MNXR27668

68. 9-methyl-trans-dec-2-enoyl-ACPNAD+ oxidoreductase (A-specific), EC 1.3.1.9
   9-methyl-trans-dec-2-enoyl-ACP + H+ + NADH -> 9-methyl-decanoyl-ACP + NAD+  (cytosol)
   MetaNetX MNXR27715

69. 9-methyl-decanoyl-ACPmalonyl-[acyl-carrier-protein] C-acyltransferase (decarboxylating), EC 2.3.1.41
   9-methyl-decanoyl-ACP + H+ + Malonyl-[acyl-carrier protein] -> 11-methyl-3-oxo-dodecanoyl-ACP + acyl carrier protein + CO2  (cytosol)
   Genes: ETAE_RS09755 and ETAE_RS09775
   MetaNetX MNXR47564

70. 11-methyl-3-oxo-dodecanoyl-ACPNADP+ oxidoreductase, EC 1.1.1.100
   11-methyl-3-oxo-dodecanoyl-ACP + H+ + NADPH <-> 11-methyl-3-hydroxy-dodecanoyl-ACP + NADP+  (cytosol)
   Genes: ETAE_RS04580 or ETAE_RS09765 or ETAE_RS04585
   MetaNetX MNXR27671

71. 11-methyl-3-hydroxy-dodecanoyl-ACP hydro-lyase, EC 4.2.1.59
   11-methyl-3-hydroxy-dodecanoyl-ACP -> 11-methyl-trans-dodec-2-enoyl-ACP + H2O  (cytosol)
   MetaNetX MNXR27672

72. 11mtddec2eACP[c][e]:nad[c]P+ oxidoreductase (A-specific), EC 1.3.1.10
   11-methyl-trans-dodec-2-enoyl-ACP + H+ + NADPH -> 11-methyl-dodecanoyl-ACP + NADP+  (cytosol)
   MetaNetX MNXR27673

73. 4-methyl-3-oxo-hexanoyl-ACPmalonyl-[acyl-carrier-protein] C-acyltransferase (decarboxylating), EC 2.3.1.41
   2-methylbutanoyl-ACP,2-methylbutyryl-ACP + H+ + Malonyl-[acyl-carrier protein] -> 4-methyl-3-oxo-hexanoyl-ACP + acyl carrier protein + CO2  (cytosol)
   Genes: ETAE_RS09755 and ETAE_RS09775
   MetaNetX MNXR47554

74. 4-methyl-3-oxo-hexanoyl-ACPNADP+ oxidoreductase, EC 1.1.1.100
   4-methyl-3-oxo-hexanoyl-ACP + H+ + NADPH <-> 4-methyl-3-hydroxy-hexanoyl-ACP + NADP+  (cytosol)
   Genes: ETAE_RS04580 or ETAE_RS04585 or ETAE_RS09765
   MetaNetX MNXR27634

75. 4-methyl-3-hydroxy-hexanoyl-ACP hydro-lyase, EC 4.2.1.59
   4-methyl-3-hydroxy-hexanoyl-ACP -> 4-methyl-trans-hex-2-enoyl-ACP + H2O  (cytosol)
   MetaNetX MNXR27635

76. 4mthex2eACP[c][e]:nad[c]P+ oxidoreductase (A-specific), EC 1.3.1.10
   4-methyl-trans-hex-2-enoyl-ACP + H+ + NADPH -> 4-methyl-hexanoyl-ACP + NADP+  (cytosol)
   MetaNetX MNXR27636

77. 4-methyl-hexanoyl-ACPmalonyl-[acyl-carrier-protein] C-acyltransferase (decarboxylating), EC 2.3.1.41
   4-methyl-hexanoyl-ACP + H+ + Malonyl-[acyl-carrier protein] -> 6-methyl-3-oxo-octanoyl-ACP + acyl carrier protein + CO2  (cytosol)
   Genes: ETAE_RS09755 and ETAE_RS09775
   MetaNetX MNXR47555

78. 6-methyl-3-oxo-octanoyl-ACPNADP+ oxidoreductase, EC 1.1.1.100
   6-methyl-3-oxo-octanoyl-ACP + H+ + NADPH <-> 6-methyl-3-hydroxy-octanoyl-ACP + NADP+  (cytosol)
   Genes: ETAE_RS09765 or ETAE_RS04585 or ETAE_RS04580
   MetaNetX MNXR27638

79. 6-methyl-3-hydroxy-octanoyl-ACP hydro-lyase, EC 4.2.1.59
   6-methyl-3-hydroxy-octanoyl-ACP -> 6-methyl-trans-oct-2-enoyl-ACP + H2O  (cytosol)
   MetaNetX MNXR27639

80. 6mtoct2eACP[c][e]:nad[c]P+ oxidoreductase (A-specific), EC 1.3.1.10
   6-methyl-trans-oct-2-enoyl-ACP + H+ + NADPH -> 6-methyl-octanoyl-ACP + NADP+  (cytosol)
   MetaNetX MNXR27640

81. 6-methyl-octanoyl-ACPmalonyl-[acyl-carrier-protein] C-acyltransferase (decarboxylating), EC 2.3.1.41
   6-methyl-octanoyl-ACP + H+ + Malonyl-[acyl-carrier protein] -> 8-methyl-3-oxo-decanoyl-ACP + acyl carrier protein + CO2  (cytosol)
   Genes: ETAE_RS09775 and ETAE_RS09755
   MetaNetX MNXR47556

82. 8-methyl-3-oxo-decanoyl-ACPNADP+ oxidoreductase, EC 1.1.1.100
   8-methyl-3-oxo-decanoyl-ACP + H+ + NADPH <-> 8-methyl-3-hydroxy-decanoyl-ACP + NADP+  (cytosol)
   Genes: ETAE_RS04580 or ETAE_RS04585 or ETAE_RS09765
   MetaNetX MNXR27642

83. 8-methyl-3-hydroxy-decanoyl-ACP hydro-lyase, EC 4.2.1.59
   8-methyl-3-hydroxy-decanoyl-ACP -> 8-methyl-trans-dec-2-enoyl-ACP + H2O  (cytosol)
   MetaNetX MNXR27643

84. 8-methyl-trans-dec-2-enoyl-ACPNAD+ oxidoreductase (A-specific), EC 1.3.1.9
   8-methyl-trans-dec-2-enoyl-ACP + H+ + NADH -> 8-methyl-decanoyl-ACP + NAD+  (cytosol)
   MetaNetX MNXR27709

85. 8-methyl-decanoyl-ACPmalonyl-[acyl-carrier-protein] C-acyltransferase (decarboxylating), EC 2.3.1.41
   8-methyl-decanoyl-ACP + H+ + Malonyl-[acyl-carrier protein] -> 10-methyl-3-oxo-dodecanoyl-ACP + acyl carrier protein + CO2  (cytosol)
   Genes: ETAE_RS09775 and ETAE_RS09755
   MetaNetX MNXR47557

86. 10-methyl-3-oxo-dodecanoyl-ACPNADP+ oxidoreductase, EC 1.1.1.100
   10-methyl-3-oxo-dodecanoyl-ACP + H+ + NADPH <-> 10-methyl-3-hydroxy-dodecanoyl-ACP + NADP+  (cytosol)
   Genes: ETAE_RS04580 or ETAE_RS04585 or ETAE_RS09765
   MetaNetX MNXR27646

87. 10-methyl-3-hydroxy-dodecanoyl-ACP hydro-lyase, EC 4.2.1.59
   10-methyl-3-hydroxy-dodecanoyl-ACP -> 10-methyl-trans-dodec-2-enoyl-ACP + H2O  (cytosol)
   MetaNetX MNXR27647

88. 10mtddec2eACP[c][e]:nad[c]P+ oxidoreductase (A-specific), EC 1.3.1.10
   10-methyl-trans-dodec-2-enoyl-ACP + H+ + NADPH -> 10-methyl-dodecanoyl-ACP + NADP+  (cytosol)
   MetaNetX MNXR27648

89. 4-methyl-pentanoyl-ACPmalonyl-[acyl-carrier-protein] C-acyltransferase (decarboxylating), EC 2.3.1.41
   4-methyl-pentanoyl-ACP + H+ + Malonyl-[acyl-carrier protein] -> 6-methyl-3-oxo-heptanoyl-ACP + acyl carrier protein + CO2  (cytosol)
   Genes: ETAE_RS09775 and ETAE_RS09755
   MetaNetX MNXR47569

90. 6-methyl-3-oxo-heptanoyl-ACPNADP+ oxidoreductase, EC 1.1.1.100
   6-methyl-3-oxo-heptanoyl-ACP + H+ + NADPH <-> 6-methyl-3-hydroxy-heptanoyl-ACP + NADP+  (cytosol)
   Genes: ETAE_RS04585 or ETAE_RS09765 or ETAE_RS04580
   MetaNetX MNXR27688

91. 3-oxoacyl-[acyl-carrier-protein] synthase (n-C6:0), EC 2.3.1.41
   Butyryl-ACP (n-C4:0ACP) + H+ + Malonyl-[acyl-carrier protein] -> 3-Oxohexanoyl-[acyl-carrier protein] + acyl carrier protein + CO2  (cytosol)
   Genes: (ETAE_RS09775 and ETAE_RS09755) or ETAE_RS11205 or L1P05_RS12410
   MetaNetX MNXR81385

92. 3-oxoacyl-[acyl-carrier-protein] reductase (n-C6:0), EC 1.1.1.100
   3-Oxohexanoyl-[acyl-carrier protein] + H+ + NADPH <-> (R)-3-Hydroxyhexanoyl-[acyl-carrier protein] + NADP+  (cytosol)
   Genes: ETAE_RS09765 or ETAE_RS04585 or ETAE_RS04580
   MetaNetX MNXR68190

93. 3-hydroxyacyl-[acyl-carrier-protein] dehydratase (n-C6:0), EC 4.2.1.59
   (R)-3-Hydroxyhexanoyl-[acyl-carrier protein] -> H2O + trans-Hex-2-enoyl-[acyl-carrier protein]  (cytosol)
   MetaNetX MNXR68177

94. enoyl-[acyl-carrier-protein] reductase (NADH) (n-C6:0), EC 1.3.1.9
   H+ + NADH + trans-Hex-2-enoyl-[acyl-carrier protein] -> Hexanoyl-ACP (n-C6:0ACP) + NAD+  (cytosol)
   MetaNetX MNXR68780

95. 3-oxoacyl-[acyl-carrier-protein] synthase (n-C8:0), EC 2.3.1.41
   H+ + Hexanoyl-ACP (n-C6:0ACP) + Malonyl-[acyl-carrier protein] -> 3-Oxooctanoyl-[acyl-carrier protein] + acyl carrier protein + CO2  (cytosol)
   Genes: (ETAE_RS09775 and ETAE_RS09755) or ETAE_RS11205 or L1P05_RS12410
   MetaNetX MNXR81386

96. 3-oxoacyl-[acyl-carrier-protein] reductase (n-C8:0), EC 1.1.1.100
   3-Oxooctanoyl-[acyl-carrier protein] + H+ + NADPH <-> (R)-3-Hydroxyoctanoyl-[acyl-carrier protein] + NADP+  (cytosol)
   Genes: ETAE_RS04580 or ETAE_RS04585 or ETAE_RS09765
   MetaNetX MNXR68191

97. 3-hydroxyacyl-[acyl-carrier-protein] dehydratase (n-C8:0), EC 4.2.1.59
   (R)-3-Hydroxyoctanoyl-[acyl-carrier protein] -> H2O + trans-Oct-2-enoyl-[acyl-carrier protein]  (cytosol)
   MetaNetX MNXR68178

98. enoyl-[acyl-carrier-protein] reductase (NADH) (n-C8:0), EC 1.3.1.9
   H+ + NADH + trans-Oct-2-enoyl-[acyl-carrier protein] -> NAD+ + Octanoyl-ACP (n-C8:0ACP)  (cytosol)
   MetaNetX MNXR68782

99. 6-methyl-heptanoyl-ACPmalonyl-[acyl-carrier-protein] C-acyltransferase (decarboxylating), EC 2.3.1.41
   6-methyl-heptanoyl-ACP + H+ + Malonyl-[acyl-carrier protein] -> 8-methyl-3-oxo-nonanoyl-ACP + acyl carrier protein + CO2  (cytosol)
   Genes: ETAE_RS09775 and ETAE_RS09755
   MetaNetX MNXR47570

100. 8-methyl-3-oxo-nonanoyl-ACPNADP+ oxidoreductase, EC 1.1.1.100
   8-methyl-3-oxo-nonanoyl-ACP + H+ + NADPH <-> 8-methyl-3-hydroxy-nonanoyl-ACP + NADP+  (cytosol)
   Genes: ETAE_RS09765 or ETAE_RS04585 or ETAE_RS04580
   MetaNetX MNXR27692

101. 8-methyl-nonanoyl-ACPmalonyl-[acyl-carrier-protein] C-acyltransferase (decarboxylating), EC 2.3.1.41
   8-methyl-nonanoyl-ACP + H+ + Malonyl-[acyl-carrier protein] -> 10-methyl-3-oxo-undecanoyl-ACP + acyl carrier protein + CO2  (cytosol)
   Genes: ETAE_RS09775 and ETAE_RS09755
   MetaNetX MNXR47571

102. 10-methyl-3-oxo-undecanoyl-ACPNADP+ oxidoreductase, EC 1.1.1.100
   10-methyl-3-oxo-undecanoyl-ACP + H+ + NADPH <-> 10-methyl-3-hydroxy-undecanoyl-ACP + NADP+  (cytosol)
   Genes: ETAE_RS04580 or ETAE_RS09765 or ETAE_RS04585
   MetaNetX MNXR27696

103. beta-ketoacyl-ACP synthase, EC 2.3.1.41
   Acetyl-ACP + H+ + Malonyl-[acyl-carrier protein] -> acyl carrier protein + Acetoacetyl-ACP + CO2  (cytosol)
   Genes: (ETAE_RS09775 and ETAE_RS09755) or ETAE_RS11205 or L1P05_RS12410
   MetaNetX MNXR83172

104. 3-oxoacyl-[acyl-carrier-protein] reductase (n-C4:0), EC 1.1.1.100
   Acetoacetyl-ACP + H+ + NADPH <-> (3R)-3-Hydroxyacyl-[acyl-carrier protein] + NADP+  (cytosol)
   Genes: ETAE_RS04585 or ETAE_RS09765 or ETAE_RS04580
   MetaNetX MNXR74285

105. 3-hydroxyacyl-[acyl-carrier-protein] dehydratase (n-C4:0), EC 4.2.1.59
   (3R)-3-Hydroxyacyl-[acyl-carrier protein] -> But-2-enoyl-[acyl-carrier protein] + H2O  (cytosol)
   MetaNetX MNXR71008

106. enoyl-[acyl-carrier-protein] reductase (NADH) (n-C4:0), EC 1.3.1.9
   But-2-enoyl-[acyl-carrier protein] + H+ + NADH -> Butyryl-ACP (n-C4:0ACP) + NAD+  (cytosol)

Subsystem: Fatty acid synthesis